A KEGG organism pathway
Organism: Geotalea daltonii (Prokaryotes > Bacteria > Thermodesulfobacteriota > Geotalea)
Genes are placed on KEGG's reference pathway by orthology. The organism may not use every step.

[Reaction sequence 1 (genes listed for only part of it)]
1) D-Erythrose 4-phosphate <=> 4-Phospho-D-erythronate. Reaction R01825. No gene is listed for this step.
2) 4-Phospho-D-erythronate <=> 2-Oxo-3-hydroxy-4-phosphobutanoate. Reaction R04210. No gene is listed for this step.
3) 2-Oxo-3-hydroxy-4-phosphobutanoate <=> O-Phospho-4-hydroxy-L-threonine. Reaction R05085. No gene is listed for this step.
4) O-Phospho-4-hydroxy-L-threonine => 2-Amino-3-oxo-4-phosphonooxybutyrate. O-Phospho-4-hydroxy-L-threonine + NAD+ <=> 2-Amino-3-oxo-4-phosphonooxybutyrate + NADH + H+ (R05681, EC 1.1.1.262). Catalysed by 4-hydroxythreonine-4-phosphate dehydrogenase: pdxA (Geob_0443).
5) 2-Amino-3-oxo-4-phosphonooxybutyrate => 3-Amino-2-oxopropyl phosphate. 2-Amino-3-oxo-4-phosphonooxybutyrate <=> 3-Amino-2-oxopropyl phosphate + CO2 (R07406, EC 1.1.1.262). Catalysed by 4-hydroxythreonine-4-phosphate dehydrogenase: pdxA.
6) 3-Amino-2-oxopropyl phosphate => Pyridoxine phosphate. 3-Amino-2-oxopropyl phosphate + 1-Deoxy-D-xylulose 5-phosphate <=> Pyridoxine phosphate + Orthophosphate + 2 H2O (R05838, EC 2.6.99.2). Catalysed by pyridoxine 5-phosphate synthase: pdxJ (Geob_3418).
7) Pyridoxine phosphate => Pyridoxal phosphate. Pyridoxine phosphate + Oxygen <=> Hydrogen peroxide + Pyridoxal phosphate (R00278, EC 1.4.3.5). Catalysed by pyridoxamine 5'-phosphate oxidase: Geob_1162.

[Further reactions]
- O-Phospho-4-hydroxy-L-threonine => 4-Hydroxy-L-threonine. O-Phospho-4-hydroxy-L-threonine + H2O <=> 4-Hydroxy-L-threonine + Orthophosphate (R05086, EC 4.2.3.1). Catalysed by threonine synthase: thrC (Geob_2683).
- Pyridoxine <=> Pyridoxal. Pyridoxine + Oxygen <=> Pyridoxal + Hydrogen peroxide (R01711, EC 1.4.3.5). Catalysed by pyridoxamine 5'-phosphate oxidase: Geob_1162.
- Pyridoxamine phosphate => Pyridoxal phosphate. Pyridoxamine phosphate + H2O + Oxygen <=> Pyridoxal phosphate + Ammonia + Hydrogen peroxide (R00277, EC 1.4.3.5). Catalysed by pyridoxamine 5'-phosphate oxidase: Geob_1162.
- Pyridoxamine <=> Pyridoxal. Pyridoxamine + H2O + Oxygen <=> Pyridoxal + Ammonia + Hydrogen peroxide (R01710, EC 1.4.3.5). Catalysed by pyridoxamine 5'-phosphate oxidase: Geob_1162.

Name of this pathway: Vitamin B6 metabolism - Geotalea daltonii
KEGG pathway geo00750
Class: Metabolism > Metabolism of cofactors and vitamins
